Menaquinone biosynthesis in Veronia nyctiphanis

Class: Quinol/quinone metabolism. Proteins placed by automatic annotation (unreviewed entries).

Sub-pathway: menaquinol from 1,4-dihydroxy-2-naphthoate
Step 2 of 2: demethylmenaquinone methyltransferase (EC 2.1.1.163); 2-methoxy-6-polyprenyl-1,4-benzoquinol methylase (EC 2.1.1.201). Genes: ubiE (CS022_14255, A0A4Q0YTV9)
  a 2-demethylmenaquinol + S-adenosyl-L-methionine = a menaquinol + S-adenosyl-L-homocysteine + H(+) [RHEA:42640]
  a 2-methoxy-6-(all-trans-polyprenyl)benzene-1,4-diol + S-adenosyl-L-methionine = a 5-methoxy-2-methyl-3-(all-trans-polyprenyl)benzene-1,4-diol + S-adenosyl-L-homocysteine + H(+) [RHEA:28286]
